Organism: Calditerrivibrio nitroreducens DSM 19672, genome GCF_000183405.1 (Deferribacterota); 4 of 11 orthologous groups of one pathway present.

- SsnA, Cytosine deaminase (COG0402; EC 3.5.4.1): CALNI_RS03905 (WP_013450906.1, 423 aa)
  cytosine + H2O + H(+) = uracil + NH4(+)
- Upp, Uracil phosphoribosyltransferase (COG0035; EC 2.4.2.9): CALNI_RS08335 (WP_013451769.1, 211 aa)
  UMP + diphosphate = 5-phospho-alpha-D-ribose 1-diphosphate + uracil
- PyrR, Uracil phosphoribosyltransferase (COG2065; EC 2.4.2.9): CALNI_RS04520 (WP_013451027.1, 178 aa)
  UMP + diphosphate = 5-phospho-alpha-D-ribose 1-diphosphate + uracil
- NrdA, Ribonucleotide reductase alpha subunit (COG0209; EC 1.17.4.1): CALNI_RS03080 (WP_013450739.1, 762 aa)
  a 2'-deoxyribonucleoside 5'-diphosphate + [thioredoxin]-disulfide + H2O = a ribonucleoside 5'-diphosphate + [thioredoxin]-dithiol
Not found in this genome: Cdd (COG0295), Udk (COG0572), DeoA (COG0213), NrdB (COG0208), Tdk (COG1435), Udp (COG2820), URH1 (COG1957)

Pathway or system: Pyrimidine salvage.
